Pathway: Selenocompound metabolism - Allomicrovenator marinus
KEGG pathway bbae00450
Organism: Allomicrovenator marinus (Prokaryotes > Bacteria > Deltaproteobacteria > Allomicrovenator)
The steps and any description are KEGG's general ones. This genome's genes are matched to them by orthology.
Class: Metabolism > Metabolism of other amino acids

Reactions
L-Selenocysteine => L-Alanine + Hydrogen selenide. L-Selenocysteine + Reduced acceptor <=> Hydrogen selenide + L-Alanine + Acceptor (R03599, EC 4.4.1.16). Catalysed by cysteine desulfurase / selenocysteine lyase: FRD01_02705.
Hydrogen selenide => Selenophosphoric acid. ATP + Hydrogen selenide + H2O <=> AMP + Selenophosphoric acid + Orthophosphate (R03595, EC 2.7.9.3). Catalysed by selenide, water dikinase: selD (FRD01_05505).
Selenate => Adenylyl selenate. ATP + Selenate <=> Diphosphate + Adenylyl selenate (R04929, EC 2.7.7.4). Catalysed by sulfate adenylyltransferase subunit 2: cysD (FRD01_08740).
Se-Methyl-L-selenocysteine => Methaneselenol. Se-Methyl-L-selenocysteine + H2O <=> Pyruvate + Ammonia + Methaneselenol (R09366, EC 4.4.1.1). Catalysed by cystathionine gamma-lyase: FRD01_21680.
L-Selenocystathionine => Selenohomocysteine. L-Selenocystathionine + H2O <=> Selenohomocysteine + Ammonia + Pyruvate (R04941, EC 4.4.1.13). Catalysed by cysteine-S-conjugate beta-lyase: FRD01_14845.
Selenohomocysteine => L-Selenomethionine. Selenohomocysteine + 5-Methyltetrahydropteroyltri-L-glutamate <=> L-Selenomethionine + Tetrahydropteroyltri-L-glutamate (R09365, EC 2.1.1.13). Catalysed by 5-methyltetrahydrofolate--homocysteine methyltransferase: metH (FRD01_17875); methionine synthase / methylenetetrahydrofolate reductase (NADH): FRD01_07740.
L-Selenomethionine => Methaneselenol. L-Selenomethionine + H2O <=> Methaneselenol + Ammonia + 2-Oxobutanoate (R04770, EC 4.4.1.1, 4.4.1.11). Catalysed by cystathionine gamma-lyase: FRD01_21680; methionine-gamma-lyase: FRD01_06405.
L-Selenomethionine => Selenomethionyl-tRNA(Met). ATP + L-Selenomethionine + tRNA(Met) <=> AMP + Diphosphate + Selenomethionyl-tRNA(Met) (R04773, EC 6.1.1.10). Catalysed by methionyl-tRNA synthetase: metG (FRD01_04140).
Selenite => Hydrogen selenide. Hydrogen selenide + 3 NADP+ + 3 H2O <=> Selenite + 3 NADPH + 5 H+ (R03596, EC 1.8.1.9). Catalysed by thioredoxin reductase (NADPH): trxB (FRD01_00890), FRD01_02845.
Methylselenic acid => Methaneselenol. 2 NADPH + 2 H+ + Methylselenic acid <=> 2 NADP+ + 2 H2O + Methaneselenol (R09372, EC 1.8.1.9). Catalysed by thioredoxin reductase (NADPH): trxB, FRD01_02845.
